Pathway: C5-Branched dibasic acid metabolism - Halanaeroarchaeum sulfurireducens HSR2
KEGG pathway hsu00660
Organism: Halanaeroarchaeum sulfurireducens HSR2 (Prokaryotes > Archaea > Methanobacteriota > Halanaeroarchaeum)
Projected from a reference pathway through KEGG orthologs, so not all of it need apply to this organism.
Class: Metabolism > Carbohydrate metabolism

[Isoleucine biosynthesis, pyruvate => 2-oxobutanoate (module M00535, complete in this genome)]
1. Pyruvate => (R)-2-Methylmalate. Acetyl-CoA + Pyruvate + H2O <=> (R)-2-Methylmalate + CoA (R07399, EC 2.3.3.21). Catalysed by (R)-citramalate synthase: leuA1 (HLASF_0559).
2. (R)-2-Methylmalate <=> 2-Methylmaleate. (R)-2-Methylmalate <=> 2-Methylmaleate + H2O (R03896, EC 4.2.1.35). Catalysed by 3-isopropylmalate/(R)-2-methylmalate dehydratase large subunit: leuC1 (HLASF_0249), leuC2 (HLASF_1862); 3-isopropylmalate/(R)-2-methylmalate dehydratase small subunit: leuD1 (HLASF_0250), leuD2 (HLASF_1863).
3. 2-Methylmaleate <=> D-erythro-3-Methylmalate. 2-Methylmaleate + H2O <=> D-erythro-3-Methylmalate (R03898, EC 4.2.1.35). Catalysed by 3-isopropylmalate/(R)-2-methylmalate dehydratase large subunit: leuC1, leuC2; 3-isopropylmalate/(R)-2-methylmalate dehydratase small subunit: leuD1, leuD2.
4. D-erythro-3-Methylmalate <=> 2-Oxobutanoate. 2-Oxobutanoate + CO2 + NADH + H+ <=> D-erythro-3-Methylmalate + NAD+ (R00994, EC 1.1.1.85). Catalysed by 3-isopropylmalate dehydrogenase: leuB (HLASF_1864).

[Further reactions]
* Pyruvate => (S)-2-Acetolactate. (S)-2-Acetolactate + CO2 <=> 2 Pyruvate (R00226, EC 2.2.1.6). Catalysed by acetolactate synthase I/II/III large subunit: ilvH1 (HLASF_1859); acetolactate synthase I/III small subunit: ilvH2 (HLASF_1860).
* Itaconate <=> Itaconyl-CoA. ATP + Itaconate + CoA <=> ADP + Orthophosphate + Itaconyl-CoA (R02404, EC 6.2.1.5). Catalysed by succinyl-CoA synthetase alpha subunit: sucD (HLASF_1700); succinyl-CoA synthetase beta subunit: sucC (HLASF_1699).
* (3S)-Citramalyl-CoA <=> Itaconyl-CoA. (3S)-Citramalyl-CoA <=> Itaconyl-CoA + H2O (R02491, EC 4.2.1.56). Catalysed by itaconyl-CoA hydratase: HLASF_0426.

[Modules complete in this genome]
* Isoleucine biosynthesis, pyruvate => 2-oxobutanoate (M00535)
